Organism: Caenorhabditis elegans
EC: 6.1.1.18

Reactions catalysed
L-Glutamine + Adenosine triphosphate + tRNA(Gln) => Adenosine monophosphate + Pyrophosphate + L-Glutaminyl-tRNA(Gln)

Enzyme or complex: Glutamine--tRNA ligase (Probable glutamine--tRNA ligase, qars-1, UniProt O62431)